1-deoxy-D-xylulose 5-phosphate biosynthesis in Hymenobacter glacialis

Class: Metabolic intermediate biosynthesis. Proteins placed by automatic annotation (unreviewed entries).

Sub-pathway: 1-deoxy-D-xylulose 5-phosphate from D-glyceraldehyde 3-phosphate and pyruvate
Step 1 of 1: 1-deoxy-D-xylulose-5-phosphate synthase (EC 2.2.1.7). Genes: dxs (BEN48_17530, A0A1G1SVS5)
  D-glyceraldehyde 3-phosphate + pyruvate + H(+) = 1-deoxy-D-xylulose 5-phosphate + CO2 [RHEA:12605]
